DTDP-L-rhamnose biosynthesis in Mycolicibacterium helvum

Class: Carbohydrate biosynthesis. Proteins placed by automatic annotation (unreviewed entries).

Other members. Genes: MHEL_07090 (A0A7I7T310), rmlD (MHEL_36190, A0A7I7TB53)
